Squalene and cholesterol synthesis in Leuconostoc carnosum JB16
Subsystem of AGORA2 Leuconostoc carnosum JB16, a genome-scale metabolic model of Leuconostoc carnosum JB16, version 2.01. It holds 5 reactions and 5 genes.
Reactions are grouped by the subsystem they have in other AGORA2 strains.

1. Hydroxymethylglutaryl CoA synthase (HMGCOAS), EC 2.3.3.10
   CoA + H+ + Hydroxymethylglutaryl-CoA <=> Acetoacetyl-CoA + Acetyl-CoA + H2O  (cytoplasm)
   Genes: C270_RS03805

2. Mevalonate Kinase (ATP) Cytosol (MEVK1c)
   ATP + (R)-mevalonate => (R)-5-phosphonatomevalonate(3-) + ADP + H+  (cytoplasm)
   Genes: C270_RS04980

3. Phosphomevalonate Kinase, Cytosol (PMEVKc)
   (R)-5-phosphonatomevalonate(3-) + ATP => (R)-5-Diphosphomevalonate + ADP  (cytoplasm)
   Genes: C270_RS05105

4. Diphosphomevalonate Decarboxylase, Cytosol (DPMVDc)
   (R)-5-Diphosphomevalonate + ATP => ADP + CO2 + Isopentenyl diphosphate + phosphate  (cytoplasm)
   Genes: C270_RS05100

5. Isopentenyl-Diphosphate D-Isomerase (IPDDI), EC 5.3.3.2
   Isopentenyl diphosphate <=> Dimethylallyl diphosphate  (cytoplasm)
   Genes: C270_RS05110

Genes: C270_RS05100, C270_RS03805, C270_RS05110, C270_RS04980, C270_RS05105